Nucleotide Salvage Pathway in Wenxinia marina DSM 24838
Subsystem of EMBL GEMs Wenxinia marina DSM 24838, a genome-scale metabolic model of Wenxinia marina DSM 24838. It holds 92 reactions and 50 genes.
The model file names no subsystems; reactions are grouped by the subsystem or pathway that their identifiers have in BiGG, VMH, KEGG or MetaCyc, so a group may be only a fragment of its pathway.

reaction | equation | compartment | EC | gene rule | PMID
2',3'-cyclic-nucleotide phosphodiesterase (UMP) (periplasm) | 2',3'-Cyclic UMP + H2O -> 3'-UMP + H+ | periplasm | 3.1.4.16 | WP_018301583.1 | -
3'-nucleotidase (UMP) (periplasm) | 3'-UMP + H2O -> Phosphate + Uridine | periplasm | 3.1.3.6 | WP_018301583.1 | -
2',3'-cyclic-nucleotide phosphodiesterase (CMP) (periplasm) | 2',3'-Cyclic CMP + H2O -> 3'-cmp + H+ | periplasm | 3.1.4.16 | WP_018301583.1 | -
3'-nucleotidase (CMP) (periplasm) | 3'-cmp + H2O -> Cytidine + Phosphate | periplasm | 3.1.3.6 | WP_018301583.1 | -
2',3'-cyclic-nucleotide phosphodiesterase (AMP) (periplasm) | 2',3'-Cyclic AMP + H2O -> 3'-AMP + H+ | periplasm | 3.1.4.16 | WP_018301583.1 | -
3'-nucleotidase (AMP) (periplasm) | 3'-AMP + H2O -> Adenosine + Phosphate | periplasm | 3.1.3.6 | WP_018301583.1 | -
2',3'-cyclic-nucleotide phosphodiesterase (GMP) (periplasm) | 2',3'-Cyclic GMP + H2O -> 3'-GMP + H+ | periplasm | 3.1.4.16 | WP_018301583.1 | -
3'-nucleotidase (GMP) (periplasm) | 3'-GMP + H2O -> Guanosine + Phosphate | periplasm | 3.1.3.6 | WP_018301583.1 | -
Adenylate kinase | AMP + ATP <-> 2 ADP | cytosol | 2.7.4.3 | WP_018302863.1 | -
Adentylate kinase (GTP) | AMP + GTP <-> ADP + GDP | cytosol | 2.7.4.4 | WP_018302863.1 | -
AMP nucleosidase | AMP + H2O -> Adenine + Alpha-D-Ribose 5-phosphate | cytosol | 3.2.2.4 | WP_026198609.1 | -
Adenine deaminase | Adenine + H+ + H2O -> Hypoxanthine + Ammonium | cytosol | 3.5.4.2 | WP_018304633.1 | -
Hypoxanthine dehydrogenase | H2O + Hypoxanthine + Nicotinamide adenine dinucleotide -> H+ + Nicotinamide adenine dinucleotide - reduced + Xanthine | cytosol | 1.17.1.4 | WP_018304727.1 or WP_018304802.1 or (WP_018302669.1 and WP_018302670.1) | -
Purine-nucleoside phosphorylase (Xanthosine) | Phosphate + Xanthosine <-> Alpha-D-Ribose 1-phosphate + Xanthine | cytosol | 2.4.2.1 | WP_018304254.1 or WP_018304265.1 | -
Purine-nucleoside phosphorylase (Adenosine) | Adenosine + Phosphate <-> Adenine + Alpha-D-Ribose 1-phosphate | cytosol | 2.4.2.1 | WP_018304254.1 or WP_018304265.1 | -
Adenine phosphoribosyltransferase | Adenine + 5-Phospho-alpha-D-ribose 1-diphosphate -> AMP + Diphosphate | cytosol | 2.4.2.8 | WP_018302162.1 | -
Purine-nucleoside phosphorylase (Deoxyadenosine) | Deoxyadenosine + Phosphate <-> 2-Deoxy-D-ribose 1-phosphate + Adenine | cytosol | 2.4.2.1 | WP_018304254.1 or WP_018304265.1 | -
Deoxyuridine phosphorylase | Deoxyuridine + Phosphate <-> 2-Deoxy-D-ribose 1-phosphate + Uracil | cytosol | 2.4.2.4 | WP_018303951.1 or WP_018304254.1 or WP_018304265.1 | -
Purine-nucleoside phosphorylase (Deoxyguanosine) | Deoxyguanosine + Phosphate <-> 2-Deoxy-D-ribose 1-phosphate + Guanine | cytosol | 2.4.2.4 | WP_018304254.1 or WP_018304265.1 | -
Purine-nucleoside phosphorylase (Deoxyinosine) | Deoxyinosine + Phosphate <-> 2-Deoxy-D-ribose 1-phosphate + Hypoxanthine | cytosol | 2.4.2.4 | WP_018304254.1 or WP_018304265.1 | -
Thymidine phosphorylase | Phosphate + Thymidine <-> 2-Deoxy-D-ribose 1-phosphate + Thymine | cytosol | 2.4.2.4 | WP_018303951.1 | -
Hypoxanthine phosphoribosyltransferase (Hypoxanthine) | Hypoxanthine + 5-Phospho-alpha-D-ribose 1-diphosphate -> IMP + Diphosphate | cytosol | 2.4.2.8 | WP_018301548.1 or WP_018303164.1 | -
Purine-nucleoside phosphorylase (Inosine) | Inosine + Phosphate <-> Hypoxanthine + Alpha-D-Ribose 1-phosphate | cytosol | 2.4.2.15 | WP_018304254.1 or WP_018304265.1 | -
Purine-nucleoside phosphorylase (Guanosine) | Guanosine + Phosphate <-> Guanine + Alpha-D-Ribose 1-phosphate | cytosol | 2.4.2.15 | WP_018304254.1 or WP_018304265.1 | -
Guanine deaminase | Guanine + H+ + H2O -> Ammonium + Xanthine | cytosol | 3.5.4.3 | WP_018301768.1 | -
Xanthine dehydrogenase | H2O + Nicotinamide adenine dinucleotide + Xanthine -> H+ + Nicotinamide adenine dinucleotide - reduced + Urate | cytosol | 1.17.1.4 | WP_018304727.1 or WP_018304802.1 or (WP_018302669.1 and WP_018302670.1) | -
Xanthine phosphoribosyltransferase | 5-Phospho-alpha-D-ribose 1-diphosphate + Xanthine -> Diphosphate + Xanthosine 5'-phosphate | cytosol | 2.4.2.8 | WP_018301548.1 | -
5'-nucleotidase (XMP) | H2O + Xanthosine 5'-phosphate -> Phosphate + Xanthosine | cytosol | 3.1.3.5 | WP_018301583.1 | -
Xanthosine hydrolase | H2O + Xanthosine -> D-Ribose + Xanthine | cytosol | 3.2.2.1 | WP_018301339.1 | -
Guanine phosphoribosyltransferase | Guanine + 5-Phospho-alpha-D-ribose 1-diphosphate -> GMP + Diphosphate | cytosol | 2.4.2.8 | WP_018301548.1 or WP_018302162.1 or WP_018303164.1 | -
Guanylate kinase (GMP:ATP) | ATP + GMP <-> ADP + GDP | cytosol | 2.7.4.8 | WP_018302460.1 | -
5'-nucleotidase (GMP) | GMP + H2O -> Guanosine + Phosphate | cytosol | 3.1.3.5 | WP_018301583.1 | -
Uracil phosphoribosyltransferase | 5-Phospho-alpha-D-ribose 1-diphosphate + Uracil -> Diphosphate + UMP | cytosol | 2.4.2.9 | WP_018303954.1 | -
5'-nucleotidase (UMP) | H2O + UMP -> Phosphate + Uridine | cytosol | 3.1.3.5 | WP_018301583.1 or WP_018302762.1 | -
UMP kinase | ATP + UMP <-> ADP + UDP | cytosol | 2.7.4.4 | WP_018302444.1 or WP_018302822.1 | -
ATP amine hydrolysis (spontaneous) | ATP + H+ + H2O -> ITP + Ammonium | cytosol | 3.5.4.18 | none (spontaneous) | -
Adentylate kinase (ITP) | AMP + ITP <-> ADP + IDP | cytosol | - | WP_018302863.1 | -
Nucleoside-triphosphatase (ITP) | H2O + ITP -> H+ + IDP + Phosphate | cytosol | 3.6.1.5 | WP_018301642.1 | -
Nucleoside triphosphate pyrophosphorylase (itp) | H2O + ITP -> H+ + IMP + Diphosphate | cytosol | 3.6.1.8 | WP_018304549.1 | -
Cytosine deaminase | Cytosine + H+ + H2O -> Ammonium + Uracil | cytosol | 3.5.4.1 | WP_018304888.1 | -
Cytidylate kinase (CMP) | ATP + CMP <-> ADP + CDP | cytosol | 2.7.4.25 | WP_018302822.1 | -
Nucleoside-diphosphate kinase (ATP:CDP) | ATP + CDP <-> ADP + CTP | cytosol | 2.7.4.6 | WP_018301525.1 | -
Nucleoside-triphosphatase (CTP) | CTP + H2O -> CDP + H+ + Phosphate | cytosol | 3.6.1.5 | WP_018301642.1 | -
Ribonucleoside-diphosphate reductase (CDP) | CDP + Reduced thioredoxin -> DCDP + H2O + Oxidized thioredoxin | cytosol | 1.17.4.1 | WP_018301542.1 or WP_018301968.1 or WP_018302654.1 or WP_018304574.1 | -
Cytidylate kinase (dCMP) | ATP + DCMP <-> ADP + DCDP | cytosol | 2.7.4.25 | WP_018302822.1 | -
Nucleoside-diphosphate kinase (ATP:dCDP) | ATP + DCDP <-> ADP + DCTP | cytosol | 2.7.4.6 | WP_018301525.1 | -
Nucleoside triphosphate pyrophosphorylase (dctp) | DCTP + H2O -> DCMP + H+ + Diphosphate | cytosol | 3.6.1.65 | WP_018302092.1 or WP_018304505.1 | -
5'-nucleotidase (dCMP) | DCMP + H2O -> Deoxycytidine + Phosphate | cytosol | 3.1.3.89 | WP_018301583.1 | -
Deoxycytidine deaminase | Deoxycytidine + H+ + H2O -> Deoxyuridine + Ammonium | cytosol | 3.5.4.5 | WP_018303950.1 | -
Deoxyuridine kinase (ATP:Deoxyuridine) | ATP + Deoxyuridine -> ADP + DUMP + H+ | cytosol | 2.7.1.21 | WP_018304850.1 | -
5'-nucleotidase (dUMP) | DUMP + H2O -> Deoxyuridine + Phosphate | cytosol | 3.1.3.89 | WP_018301583.1 or WP_018302762.1 | -
Uridylate kinase (dUMP) | ATP + DUMP <-> ADP + DUDP | cytosol | 2.7.4.9 | WP_018302444.1 or WP_018302822.1 | -
Nucleoside-diphosphate kinase (ATP:dUDP) | ATP + DUDP <-> ADP + DUTP | cytosol | 2.7.4.6 | WP_018301525.1 | -
DUTP diphosphatase | DUTP + H2O -> DUMP + H+ + Diphosphate | cytosol | 3.6.1.23 | WP_018302797.1 | -
Nucleoside triphosphate pyrophosphorylase (ctp) | CTP + H2O -> CMP + H+ + Diphosphate | cytosol | 3.6.1.8 | WP_018302092.1 or WP_018304505.1 | -
Ribonucleoside-triphosphate reductase (CTP) (flavodoxin) | CTP + Flavodoxin (reduced) - obsolete -> DCTP + H2O + Flavodoxin (oxidized) - obsolete | cytosol | - | - | -
Diguanylate cyclase | 2 GTP -> 2 Diphosphate + Cyclic diguanosine monophosphate | cytosol | - | WP_018301088.1 or WP_018301705.1 or WP_018301988.1 or WP_018303069.1 or WP_018303173.1 or WP_018303237.1 or WP_018304769.1 or WP_018304909.1 or WP_086016983.1 | -
GTP diphosphohydrolase | GTP + 2 H2O -> GMP + 2 H+ + 2 Phosphate | cytosol | 3.6.1.5 | WP_018301682.1 | -
GTP amine hydrolysis (spontaneous) | GTP + H+ + H2O -> Ammonium + XTP | cytosol | - | none (spontaneous) | -
Nucleoside triphosphate pyrophosphorylase (xtp) | H2O + XTP -> H+ + Diphosphate + Xanthosine 5'-phosphate | cytosol | 3.6.1.66 | WP_018304549.1 | -
Linear diguanylate phosphodiesterase | H2O + 5-Phosphoguanylyl(3->5)guanosine -> 2 GMP + H+ | cytosol | - | - | -
Nucleoside-diphosphate kinase (ATP:GDP) | ATP + GDP <-> ADP + GTP | cytosol | 2.7.4.6 | WP_018301525.1 | -
Nucleoside-diphosphate kinase (ATP:UDP) | ATP + UDP <-> ADP + UTP | cytosol | 2.7.4.6 | WP_018301525.1 | -
Nucleoside triphosphate pyrophosphorylase (utp) | H2O + UTP -> H+ + Diphosphate + UMP | cytosol | 3.6.1.8 | WP_018302092.1 | -
Nicotinate-nucleotide adenylyltransferase | ATP + H+ + Nicotinate D-ribonucleotide <-> Deamino-NAD+ + Diphosphate | cytosol | 2.7.7.18 | WP_018301957.1 | -
5'-nucleotidase (CMP) | CMP + H2O -> Cytidine + Phosphate | cytosol | 3.1.3.91 | WP_018301583.1 | -
Cytidine deaminase | Cytidine + H+ + H2O -> Ammonium + Uridine | cytosol | 3.5.4.5 | WP_018303950.1 | -
5'-nucleotidase (AMP) | AMP + H2O -> Adenosine + Phosphate | cytosol | 3.1.3.5 | WP_018301583.1 | -
Adenosine deaminase | Adenosine + H+ + H2O -> Inosine + Ammonium | cytosol | 3.5.4.4 | WP_018303953.1 | -
Inosine hydrolase | H2O + Inosine -> Hypoxanthine + D-Ribose | cytosol | 3.2.2.8 | WP_018301339.1 | -
Adenosine kinase | Adenosine + ATP -> ADP + AMP + H+ | cytosol | 2.7.1.74 | WP_018302863.1 | -
Nucleoside-triphosphatase (GTP) | GTP + H2O -> GDP + H+ + Phosphate | cytosol | 3.6.5.6 | WP_018301642.1 | -
Nucleoside triphosphate pyrophosphorylase (gtp) | GTP + H2O -> GMP + H+ + Diphosphate | cytosol | 3.6.1.8 | WP_018302092.1 or WP_018303432.1 or WP_018304505.1 | -
Nucleoside triphosphate pyrophosphorylase (atp) | ATP + H2O -> AMP + H+ + Diphosphate | cytosol | 3.6.1.8 | WP_018302092.1 | -
Ribonucleoside-diphosphate reductase (ADP) | ADP + Reduced thioredoxin -> DADP + H2O + Oxidized thioredoxin | cytosol | 1.17.4.1 | WP_018301542.1 or WP_018301968.1 or WP_018302654.1 or WP_018304574.1 | -
Deoxyadenylate kinase | ATP + DAMP <-> ADP + DADP | cytosol | 2.7.4.3 | WP_018302863.1 or WP_018304530.1 | -
Nucleoside-diphosphate kinase (ATP:dADP) | ATP + DADP <-> ADP + DATP | cytosol | 2.7.4.6 | WP_018301525.1 | -
Nucleoside triphosphate pyrophosphorylase (datp) | DATP + H2O -> DAMP + H+ + Diphosphate | cytosol | 3.6.1.19 | WP_018302092.1 | -
5'-nucleotidase (dAMP) | DAMP + H2O -> Deoxyadenosine + Phosphate | cytosol | 3.1.3.89 | WP_018301583.1 | -
Deoxyadenosine deaminase | Deoxyadenosine + H+ + H2O -> Deoxyinosine + Ammonium | cytosol | 3.5.4.4 | WP_018303953.1 | -
Ribonucleoside-diphosphate reductase (GDP) | GDP + Reduced thioredoxin -> DGDP + H2O + Oxidized thioredoxin | cytosol | 1.17.4.1 | WP_018301542.1 or WP_018301968.1 or WP_018302654.1 or WP_018304574.1 | -
Deoxyguanylate kinase (dGMP:ATP) | ATP + DGMP <-> ADP + DGDP | cytosol | 2.7.4.8 | WP_018302460.1 | -
Nucleoside-diphosphate kinase (ATP:dGDP) | ATP + DGDP <-> ADP + DGTP | cytosol | 2.7.4.6 | WP_018301525.1 | -
Nucleoside triphosphate pyrophosphorylase (dgtp) | DGTP + H2O -> DGMP + H+ + Diphosphate | cytosol | 3.6.1.19 | WP_018302092.1 or WP_018303432.1 or WP_018304505.1 | -
5'-nucleotidase (dGMP) | DGMP + H2O -> Deoxyguanosine + Phosphate | cytosol | 3.1.3.89 | WP_018301583.1 | -
Nucleoside triphosphate tripolyhydrolase | DGTP + H2O -> Deoxyguanosine + Inorganic triphosphate | cytosol | 3.1.5.1 | WP_018302070.1 | -
Ribonucleoside-diphosphate reductase (UDP) | Reduced thioredoxin + UDP -> DUDP + H2O + Oxidized thioredoxin | cytosol | 1.17.4.1 | WP_018301542.1 or WP_018301968.1 or WP_018302654.1 or WP_018304574.1 | -
DTMP kinase | ATP + DTMP <-> ADP + DTDP | cytosol | 2.7.4.9 | WP_018302923.1 | -
Nucleoside-diphosphate kinase (ATP:dTDP) | ATP + DTDP <-> ADP + DTTP | cytosol | 2.7.4.6 | WP_018301525.1 | -
Nucleoside triphosphate pyrophosphorylase (dttp) | DTTP + H2O -> DTMP + H+ + Diphosphate | cytosol | 3.6.1.19 | WP_018302092.1 | -
5'-nucleotidase (dTMP) | DTMP + H2O -> Phosphate + Thymidine | cytosol | 3.1.3.89 | WP_018301583.1 or WP_018302762.1 | -
Thymidine kinase (ATP:thymidine) | ATP + Thymidine -> ADP + DTMP + H+ | cytosol | 2.7.1.21 | WP_018304850.1 | -

Genes: WP_018301583.1, WP_018303953.1, WP_018304633.1, WP_018302863.1, WP_018302162.1, WP_026198609.1, WP_018304888.1, WP_018303950.1, WP_018302822.1, WP_018304530.1, WP_018302460.1, WP_018301088.1, WP_018301705.1, WP_018301988.1, WP_018303069.1, WP_018303173.1, WP_018303237.1, WP_018304769.1, WP_018304909.1, WP_086016983.1, WP_018302923.1, WP_018304850.1, WP_018303951.1, WP_018304254.1, WP_018304265.1, WP_018302797.1, WP_018301682.1, WP_018301768.1, WP_018301548.1, WP_018303164.1, WP_018304727.1, WP_018304802.1, WP_018302669.1, WP_018302670.1, WP_018301339.1, WP_018301525.1, WP_018301957.1, WP_018302762.1, WP_018301642.1, WP_018302092.1, WP_018303432.1, WP_018304505.1, WP_018304549.1, WP_018302070.1, WP_018301542.1, WP_018301968.1, WP_018302654.1, WP_018304574.1, WP_018302444.1, WP_018303954.1